A KEGG organism pathway
Organism: Aciduliprofundum sp. MAR08-339 (Prokaryotes > Archaea > Thermoplasmatota > Aciduliprofundum)
Genes are placed on KEGG's reference pathway by orthology. The organism may not use every step.

[Reactions]
- beta-Alanine => D-4'-Phosphopantothenate. ATP + (R)-4-Phosphopantoate + beta-Alanine <=> AMP + Diphosphate + D-4'-Phosphopantothenate (R09379, EC 6.3.2.36). Catalysed by 4-phosphopantoate---beta-alanine ligase: AciM339_1188.
- L-Aspartate => beta-Alanine. L-Aspartate <=> beta-Alanine + CO2 (R00489, EC 4.1.1.11). Catalysed by tyrosine decarboxylase / aspartate 1-decarboxylase: AciM339_1070.

Name of this pathway: beta-Alanine metabolism - Aciduliprofundum sp. MAR08-339
KEGG pathway acf00410
Class: Metabolism > Metabolism of other amino acids
